Organism: Arthrobacter agilis. Proteins placed by automatic annotation (unreviewed entries).

Sub-pathway: D-xylulose 5-phosphate from L-arabinose (bacterial route)
Step 1 of 3: L-arabinose isomerase (EC 5.3.1.4). Genes: araA (CVO76_01100, A0A2L0UAY8)
  beta-L-arabinopyranose = L-ribulose [RHEA:14821]
Step 2 of 3: ribulokinase (EC 2.7.1.16). Genes: araB (CVO76_01090, A0A2L0UAX6)
  L-ribulose + ATP = L-ribulose 5-phosphate + ADP + H(+) [RHEA:22072]
  D-ribulose + ATP = D-ribulose 5-phosphate + ADP + H(+) [RHEA:17601]

Pathway: L-arabinose degradation via L-ribulose (carbohydrate degradation) in Arthrobacter agilis.
